Pathway: Nitrogen metabolism - Buttiauxella agrestis
KEGG pathway bage00910
Organism: Buttiauxella agrestis (Prokaryotes > Bacteria > Enterobacteria > Buttiauxella)
Genes are placed on KEGG's reference pathway by orthology. The organism may not use every step.
Only part of this genome's gene assignments is listed here.
Class: Metabolism > Energy metabolism

[Dissimilatory nitrate reduction, nitrate => ammonia (module M00530, complete in this genome)]
1) Nitrate => Nitrite. Nitrite + Acceptor + H2O <=> Nitrate + Reduced acceptor (R00798, EC 1.7.99.-). Catalysed by nitrate reductase / nitrite oxidoreductase, alpha subunit: BADSM9389_23390; nitrate reductase / nitrite oxidoreductase, beta subunit: BADSM9389_23380; nitrate reductase gamma subunit: narI (BADSM9389_23360); nitrate reductase (cytochrome): BADSM9389_11310; nitrate reductase (cytochrome), electron transfer subunit: BADSM9389_11320. Alternatively: Nitrate + Hydroquinone <=> Nitrite + Quinone + H2O (R09497, EC 1.7.5.1). Catalysed by nitrate reductase / nitrite oxidoreductase, alpha subunit: BADSM9389_23390; nitrate reductase / nitrite oxidoreductase, beta subunit: BADSM9389_23380; nitrate reductase gamma subunit: narI. Alternatively: 2 Ferrocytochrome + Nitrate <=> 2 Ferricytochrome + Nitrite + H2O (R03071, EC 1.9.6.1). Catalysed by nitrate reductase (cytochrome): BADSM9389_11310.
2) Nitrite => Ammonia. Ammonia + 3 NAD+ + 2 H2O <=> Nitrite + 3 NADH + 3 H+ (R00787, EC 1.7.1.15, 1.7.1.4). Catalysed by nitrite reductase [NAD(P)H]: nirD (BADSM9389_23480); nitrite reductase (NADH) large subunit: BADSM9389_03260; nitrite reductase (NADH) small subunit: BADSM9389_03250.

[Further reactions]
Nitrite => Ammonia. Ammonia + 3 NADP+ + 2 H2O <=> Nitrite + 3 NADPH + 3 H+ (R00789, EC 1.7.1.4). Catalysed by nitrite reductase [NAD(P)H]: nirD.
Carbamoyl phosphate => Carbamate. ATP + Carbamate <=> ADP + Carbamoyl phosphate (R01395, EC 2.7.2.2). Catalysed by carbamate kinase: BADSM9389_30500, BADSM9389_31150.
Ammonia => L-Glutamine. ATP + L-Glutamate + Ammonia <=> ADP + Orthophosphate + L-Glutamine (R00253, EC 6.3.1.2). Catalysed by glutamine synthetase: BADSM9389_41480.
L-Glutamate <=> Ammonia. L-Glutamate + NADP+ + H2O <=> 2-Oxoglutarate + Ammonia + NADPH + H+ (R00248, EC 1.4.1.13, 1.4.1.4). Catalysed by glutamate dehydrogenase (NADP+): BADSM9389_31020; glutamate synthase (NADPH) large chain: BADSM9389_04610; glutamate synthase (NADPH) small chain: BADSM9389_04600.
L-Glutamine => L-Glutamate. 2 L-Glutamate + NADP+ <=> L-Glutamine + 2-Oxoglutarate + NADPH + H+ (R00114, EC 1.4.1.13). Catalysed by glutamate synthase (NADPH) large chain: BADSM9389_04610; glutamate synthase (NADPH) small chain: BADSM9389_04600.
CO2 => HCO3-. HCO3- + H+ <=> CO2 + H2O (R10092, EC 4.2.1.1). Catalysed by carbonic anhydrase: BADSM9389_34190; carbonic anhydrase: BADSM9389_04220.
Hydroxylamine => Ammonia. Ammonia + NAD+ + H2O <=> Hydroxylamine + NADH + H+ (R00143, EC 1.7.99.1). Catalysed by hydroxylamine reductase: BADSM9389_27670.

[Other genes on the map]
BADSM9389_23430: NarK family nitrate/nitrite MFS transporter [K02575]
BADSM9389_23510: nitrate ABC transporter substrate-binding protein [K15576]
BADSM9389_23500: nitrate ABC transporter, permease protein [K15577]
BADSM9389_23490: ABC transporter ATP-binding protein [K15578; EC 7.3.2.4]

[Modules complete in this genome]
Assimilatory nitrate reduction, nitrate => ammonia (M00531)
Dissimilatory nitrate reduction, nitrate => ammonia (M00530)
